A KEGG organism pathway
Organism: Microbacterium plantarum (Prokaryotes > Bacteria > Actinomycetota > Microbacterium)
Projected from a reference pathway through KEGG orthologs, so not all of it need apply to this organism.
Only part of this genome's gene assignments is listed here.

Reaction sequence 1:
1) 5-(2-Hydroxyethyl)-4-methylthiazole => 4-Methyl-5-(2-phosphooxyethyl)thiazole. ATP + 5-(2-Hydroxyethyl)-4-methylthiazole <=> ADP + 4-Methyl-5-(2-phosphooxyethyl)thiazole (R04448, EC 2.7.1.50). Catalysed by hydroxyethylthiazole kinase: thiM (VC184_02260).
2) New starting compound: 4-Amino-5-hydroxymethyl-2-methylpyrimidine => 4-Amino-2-methyl-5-(phosphooxymethyl)pyrimidine. ATP + 4-Amino-5-hydroxymethyl-2-methylpyrimidine <=> ADP + 4-Amino-2-methyl-5-(phosphooxymethyl)pyrimidine (R03471, EC 2.7.1.49). Catalysed by hydroxymethylpyrimidine kinase / phosphomethylpyrimidine kinase / thiamine-phosphate diphosphorylase: thiD (VC184_02270).
3) 4-Amino-2-methyl-5-(phosphooxymethyl)pyrimidine => 4-Amino-5-hydroxymethyl-2-methylpyrimidine diphosphate. ATP + 4-Amino-2-methyl-5-(phosphooxymethyl)pyrimidine <=> ADP + 4-Amino-5-hydroxymethyl-2-methylpyrimidine diphosphate (R04509, EC 2.7.4.7). Catalysed by hydroxymethylpyrimidine kinase / phosphomethylpyrimidine kinase / thiamine-phosphate diphosphorylase: thiD.
4) 4-Amino-5-hydroxymethyl-2-methylpyrimidine diphosphate + 4-Methyl-5-(2-phosphooxyethyl)thiazole => Thiamin monophosphate. 4-Amino-5-hydroxymethyl-2-methylpyrimidine diphosphate + 4-Methyl-5-(2-phosphooxyethyl)thiazole <=> Diphosphate + Thiamin monophosphate (R03223, EC 2.5.1.3). Catalysed by thiamine-phosphate pyrophosphorylase: thiE (VC184_02265); hydroxymethylpyrimidine kinase / phosphomethylpyrimidine kinase / thiamine-phosphate diphosphorylase: thiD.

Further reactions:
- 4-Amino-5-hydroxymethyl-2-methylpyrimidine diphosphate + 2-(2-Carboxy-4-methylthiazol-5-yl)ethyl phosphate => Thiamin monophosphate. 4-Amino-5-hydroxymethyl-2-methylpyrimidine diphosphate + 2-(2-Carboxy-4-methylthiazol-5-yl)ethyl phosphate <=> Thiamin monophosphate + Diphosphate + CO2 (R10712, EC 2.5.1.3). Catalysed by thiamine-phosphate pyrophosphorylase: thiE; hydroxymethylpyrimidine kinase / phosphomethylpyrimidine kinase / thiamine-phosphate diphosphorylase: thiD.
- Thiamin monophosphate => Thiamin diphosphate. ATP + Thiamin monophosphate <=> ADP + Thiamin diphosphate (R00617, EC 2.7.4.16). Catalysed by thiamine-monophosphate kinase: thiL (VC184_06950).
- Thiamin monophosphate => Thiamine. Thiamin monophosphate + H2O <=> Thiamine + Orthophosphate (R02135, EC 3.1.3.1, 3.1.3.100). Catalysed by alkaline phosphatase: phoA (VC184_15175); ribosome biogenesis GTPase / thiamine phosphate phosphatase: rsgA (VC184_11870).
- Thiamin diphosphate => Thiamin monophosphate. Thiamin diphosphate + H2O <=> Thiamin monophosphate + Orthophosphate (R00615, EC 3.6.1.-). Catalysed by ribosome biogenesis GTPase / thiamine phosphate phosphatase: rsgA.
- D-Glyceraldehyde 3-phosphate + Pyruvate => 1-Deoxy-D-xylulose 5-phosphate. Pyruvate + D-Glyceraldehyde 3-phosphate <=> 1-Deoxy-D-xylulose 5-phosphate + CO2 (R05636, EC 2.2.1.7). Catalysed by 1-deoxy-D-xylulose-5-phosphate synthase: dxs (VC184_06125).

The pathway described above: Thiamine metabolism - Microbacterium plantarum
KEGG pathway mpln00730
Class: Metabolism > Metabolism of cofactors and vitamins

Modules complete in this genome:
- Thiamine salvage pathway, HMP/HET => TMP (M00899)
